Organism: Medicago truncatula
Source: MapMan bin assignment (PLAZA 5.0)

Genes assigned to this bin (1):
- Medtr8g054400

MapMan bin: Cell cycle organisation > mitosis and meiosis > meiotic recombination > meiotic crossover > class I interference-sensitive crossover pathway > accessory protein (HEI10/ZIP3)
Identifier: 13.3.5.5.1.8
Parent bin: Cell cycle organisation > mitosis and meiosis > meiotic recombination > meiotic crossover > class I interference-sensitive crossover pathway
